One subsystem of ecModel_batch (Yeast-Species-GEMs, ec_Dekkera_bruxellensis_GEM), a genome-scale metabolic model of Brettanomyces bruxellensis: 742 reactions and 35 genes (part 5 of 6).

reaction | equation | compartment | EC | gene rule | PMID
MLCL (2-18:1, 3-16:0, 4-18:1):PC (1-16:0, 2-18:1) acyltransferase, mitochondrial membrane | monolysocardiolipin (2-18:1, 3-16:0, 4-18:1) + phosphatidylcholine (1-16:0, 2-18:1) => 1-acylglycerophosphocholine (16:0) + cardiolipin (1-18:1, 2-18:1, 3-16:0, 4-18:1) | mitochondrial membrane | 2.3.1.23 | TAZ1 | -
MLCL (2-18:1, 3-16:0, 4-18:1):PC (1-16:0, 2-16:1) acyltransferase, mitochondrial membrane (reversible) | cardiolipin (1-16:1, 2-18:1, 3-16:0, 4-18:1) + 1-acylglycerophosphocholine (16:0) => monolysocardiolipin (2-18:1, 3-16:0, 4-18:1) + phosphatidylcholine (1-16:0, 2-16:1) | mitochondrial membrane | 2.3.1.23 | TAZ1 | -
MLCL (2-18:1, 3-16:0, 4-18:1):PC (1-16:0, 2-16:1) acyltransferase, mitochondrial membrane | monolysocardiolipin (2-18:1, 3-16:0, 4-18:1) + phosphatidylcholine (1-16:0, 2-16:1) => cardiolipin (1-16:1, 2-18:1, 3-16:0, 4-18:1) + 1-acylglycerophosphocholine (16:0) | mitochondrial membrane | 2.3.1.23 | TAZ1 | -
CL (1-16:1, 2-18:1, 3-16:0, 4-18:1) phospholipase (3-position), mitochondrial membrane | H2O + cardiolipin (1-16:1, 2-18:1, 3-16:0, 4-18:1) => H+ + palmitate + monolysocardiolipin (1-16:1, 2-18:1, 4-18:1) | mitochondrial membrane | 3.5.1.- | CLD1 | -
MLCL (1-16:1, 2-18:1, 4-18:1):PC (1-16:0, 2-16:1) acyltransferase, mitochondrial membrane | monolysocardiolipin (1-16:1, 2-18:1, 4-18:1) + phosphatidylcholine (1-16:0, 2-16:1) => cardiolipin (1-16:1, 2-18:1, 3-16:1, 4-18:1) + 1-acylglycerophosphocholine (16:0) | mitochondrial membrane | 2.3.1.23 | TAZ1 | -
MLCL (2-18:1, 3-16:1, 4-18:1):PC (1-16:0, 2-16:1) acyltransferase, mitochondrial membrane (reversible) | cardiolipin (1-16:1, 2-18:1, 3-16:1, 4-18:1) + 1-acylglycerophosphocholine (16:0) => monolysocardiolipin (2-18:1, 3-16:1, 4-18:1) + phosphatidylcholine (1-16:0, 2-16:1) | mitochondrial membrane | 2.3.1.23 | TAZ1 | -
MLCL (2-18:1, 3-16:1, 4-18:1):PC (1-16:0, 2-16:1) acyltransferase, mitochondrial membrane | monolysocardiolipin (2-18:1, 3-16:1, 4-18:1) + phosphatidylcholine (1-16:0, 2-16:1) => cardiolipin (1-16:1, 2-18:1, 3-16:1, 4-18:1) + 1-acylglycerophosphocholine (16:0) | mitochondrial membrane | 2.3.1.23 | TAZ1 | -
MLCL (2-18:1, 3-16:1, 4-18:1):PC (1-16:1, 2-16:1) acyltransferase, mitochondrial membrane (reversible) | cardiolipin (1-16:1, 2-18:1, 3-16:1, 4-18:1) + 1-acylglycerophosphocholine (16:1) => monolysocardiolipin (2-18:1, 3-16:1, 4-18:1) + phosphatidylcholine (1-16:1, 2-16:1) | mitochondrial membrane | 2.3.1.23 | TAZ1 | -
MLCL (2-18:1, 3-16:1, 4-18:1):PC (1-16:1, 2-16:1) acyltransferase, mitochondrial membrane | monolysocardiolipin (2-18:1, 3-16:1, 4-18:1) + phosphatidylcholine (1-16:1, 2-16:1) => cardiolipin (1-16:1, 2-18:1, 3-16:1, 4-18:1) + 1-acylglycerophosphocholine (16:1) | mitochondrial membrane | 2.3.1.23 | TAZ1 | -
MLCL (2-18:1, 3-16:1, 4-18:1):PC (1-18:0, 2-16:1) acyltransferase, mitochondrial membrane (reversible) | cardiolipin (1-16:1, 2-18:1, 3-16:1, 4-18:1) + 1-acylglycerophosphocholine (18:0) => monolysocardiolipin (2-18:1, 3-16:1, 4-18:1) + phosphatidylcholine (1-18:0, 2-16:1) | mitochondrial membrane | 2.3.1.23 | TAZ1 | -
MLCL (2-18:1, 3-16:1, 4-18:1):PC (1-18:0, 2-16:1) acyltransferase, mitochondrial membrane | monolysocardiolipin (2-18:1, 3-16:1, 4-18:1) + phosphatidylcholine (1-18:0, 2-16:1) => cardiolipin (1-16:1, 2-18:1, 3-16:1, 4-18:1) + 1-acylglycerophosphocholine (18:0) | mitochondrial membrane | 2.3.1.23 | TAZ1 | -
MLCL (2-18:1, 3-16:1, 4-18:1):PC (1-18:1, 2-16:1) acyltransferase, mitochondrial membrane (reversible) | cardiolipin (1-16:1, 2-18:1, 3-16:1, 4-18:1) + 1-acylglycerophosphocholine (18:1) => monolysocardiolipin (2-18:1, 3-16:1, 4-18:1) + phosphatidylcholine (1-18:1, 2-16:1) | mitochondrial membrane | 2.3.1.23 | TAZ1 | -
MLCL (2-18:1, 3-16:1, 4-18:1):PC (1-18:1, 2-16:1) acyltransferase, mitochondrial membrane | monolysocardiolipin (2-18:1, 3-16:1, 4-18:1) + phosphatidylcholine (1-18:1, 2-16:1) => cardiolipin (1-16:1, 2-18:1, 3-16:1, 4-18:1) + 1-acylglycerophosphocholine (18:1) | mitochondrial membrane | 2.3.1.23 | TAZ1 | -
MLCL (1-16:1, 2-18:1, 4-18:1):PC (1-16:0, 2-16:1) acyltransferase, mitochondrial membrane (reversible) | cardiolipin (1-16:1, 2-18:1, 3-16:1, 4-18:1) + 1-acylglycerophosphocholine (16:0) => monolysocardiolipin (1-16:1, 2-18:1, 4-18:1) + phosphatidylcholine (1-16:0, 2-16:1) | mitochondrial membrane | 2.3.1.23 | TAZ1 | -
MLCL (1-16:1, 2-18:1, 4-18:1):PC (1-16:1, 2-16:1) acyltransferase, mitochondrial membrane | monolysocardiolipin (1-16:1, 2-18:1, 4-18:1) + phosphatidylcholine (1-16:1, 2-16:1) => cardiolipin (1-16:1, 2-18:1, 3-16:1, 4-18:1) + 1-acylglycerophosphocholine (16:1) | mitochondrial membrane | 2.3.1.23 | TAZ1 | -
MLCL (1-16:1, 2-18:1, 4-18:1):PC (1-16:1, 2-16:1) acyltransferase, mitochondrial membrane (reversible) | cardiolipin (1-16:1, 2-18:1, 3-16:1, 4-18:1) + 1-acylglycerophosphocholine (16:1) => monolysocardiolipin (1-16:1, 2-18:1, 4-18:1) + phosphatidylcholine (1-16:1, 2-16:1) | mitochondrial membrane | 2.3.1.23 | TAZ1 | -
MLCL (1-16:1, 2-18:1, 4-18:1):PC (1-18:0, 2-16:1) acyltransferase, mitochondrial membrane | monolysocardiolipin (1-16:1, 2-18:1, 4-18:1) + phosphatidylcholine (1-18:0, 2-16:1) => cardiolipin (1-16:1, 2-18:1, 3-16:1, 4-18:1) + 1-acylglycerophosphocholine (18:0) | mitochondrial membrane | 2.3.1.23 | TAZ1 | -
MLCL (1-16:1, 2-18:1, 4-18:1):PC (1-18:0, 2-16:1) acyltransferase, mitochondrial membrane (reversible) | cardiolipin (1-16:1, 2-18:1, 3-16:1, 4-18:1) + 1-acylglycerophosphocholine (18:0) => monolysocardiolipin (1-16:1, 2-18:1, 4-18:1) + phosphatidylcholine (1-18:0, 2-16:1) | mitochondrial membrane | 2.3.1.23 | TAZ1 | -
MLCL (1-16:1, 2-18:1, 4-18:1):PC (1-18:1, 2-16:1) acyltransferase, mitochondrial membrane | monolysocardiolipin (1-16:1, 2-18:1, 4-18:1) + phosphatidylcholine (1-18:1, 2-16:1) => cardiolipin (1-16:1, 2-18:1, 3-16:1, 4-18:1) + 1-acylglycerophosphocholine (18:1) | mitochondrial membrane | 2.3.1.23 | TAZ1 | -
MLCL (1-16:1, 2-18:1, 4-18:1):PC (1-18:1, 2-16:1) acyltransferase, mitochondrial membrane (reversible) | cardiolipin (1-16:1, 2-18:1, 3-16:1, 4-18:1) + 1-acylglycerophosphocholine (18:1) => monolysocardiolipin (1-16:1, 2-18:1, 4-18:1) + phosphatidylcholine (1-18:1, 2-16:1) | mitochondrial membrane | 2.3.1.23 | TAZ1 | -
MLCL (1-16:1, 2-18:1, 4-18:1):PC (1-16:0, 2-18:1) acyltransferase, mitochondrial membrane | monolysocardiolipin (1-16:1, 2-18:1, 4-18:1) + phosphatidylcholine (1-16:0, 2-18:1) => 1-acylglycerophosphocholine (16:0) + cardiolipin (1-16:1, 2-18:1, 3-18:1, 4-18:1) | mitochondrial membrane | 2.3.1.23 | TAZ1 | -
MLCL (2-18:1, 3-16:0, 4-18:1):PC (1-16:0, 2-18:1) acyltransferase, mitochondrial membrane (reversible) | 1-acylglycerophosphocholine (16:0) + cardiolipin (1-18:1, 2-18:1, 3-16:0, 4-18:1) => monolysocardiolipin (2-18:1, 3-16:0, 4-18:1) + phosphatidylcholine (1-16:0, 2-18:1) | mitochondrial membrane | 2.3.1.23 | TAZ1 | -
MLCL (2-18:1, 3-16:0, 4-18:1):PC (1-16:1, 2-16:1) acyltransferase, mitochondrial membrane | monolysocardiolipin (2-18:1, 3-16:0, 4-18:1) + phosphatidylcholine (1-16:1, 2-16:1) => cardiolipin (1-16:1, 2-18:1, 3-16:0, 4-18:1) + 1-acylglycerophosphocholine (16:1) | mitochondrial membrane | 2.3.1.23 | TAZ1 | -
MLCL (2-18:1, 3-16:0, 4-18:1):PC (1-16:1, 2-16:1) acyltransferase, mitochondrial membrane (reversible) | cardiolipin (1-16:1, 2-18:1, 3-16:0, 4-18:1) + 1-acylglycerophosphocholine (16:1) => monolysocardiolipin (2-18:1, 3-16:0, 4-18:1) + phosphatidylcholine (1-16:1, 2-16:1) | mitochondrial membrane | 2.3.1.23 | TAZ1 | -
MLCL (2-18:1, 3-16:0, 4-18:1):PC (1-18:0, 2-16:1) acyltransferase, mitochondrial membrane | monolysocardiolipin (2-18:1, 3-16:0, 4-18:1) + phosphatidylcholine (1-18:0, 2-16:1) => cardiolipin (1-16:1, 2-18:1, 3-16:0, 4-18:1) + 1-acylglycerophosphocholine (18:0) | mitochondrial membrane | 2.3.1.23 | TAZ1 | -
MLCL (2-18:1, 3-16:0, 4-18:1):PC (1-18:0, 2-16:1) acyltransferase, mitochondrial membrane (reversible) | cardiolipin (1-16:1, 2-18:1, 3-16:0, 4-18:1) + 1-acylglycerophosphocholine (18:0) => monolysocardiolipin (2-18:1, 3-16:0, 4-18:1) + phosphatidylcholine (1-18:0, 2-16:1) | mitochondrial membrane | 2.3.1.23 | TAZ1 | -
MLCL (2-18:1, 3-16:0, 4-18:1):PC (1-18:1, 2-16:1) acyltransferase, mitochondrial membrane | monolysocardiolipin (2-18:1, 3-16:0, 4-18:1) + phosphatidylcholine (1-18:1, 2-16:1) => cardiolipin (1-16:1, 2-18:1, 3-16:0, 4-18:1) + 1-acylglycerophosphocholine (18:1) | mitochondrial membrane | 2.3.1.23 | TAZ1 | -
MLCL (2-18:1, 3-16:0, 4-18:1):PC (1-18:1, 2-16:1) acyltransferase, mitochondrial membrane (reversible) | cardiolipin (1-16:1, 2-18:1, 3-16:0, 4-18:1) + 1-acylglycerophosphocholine (18:1) => monolysocardiolipin (2-18:1, 3-16:0, 4-18:1) + phosphatidylcholine (1-18:1, 2-16:1) | mitochondrial membrane | 2.3.1.23 | TAZ1 | -
MLCL (2-18:1, 3-16:0, 4-18:1):PC (1-16:1, 2-18:1) acyltransferase, mitochondrial membrane | monolysocardiolipin (2-18:1, 3-16:0, 4-18:1) + phosphatidylcholine (1-16:1, 2-18:1) => 1-acylglycerophosphocholine (16:1) + cardiolipin (1-18:1, 2-18:1, 3-16:0, 4-18:1) | mitochondrial membrane | 2.3.1.23 | TAZ1 | -
MLCL (2-18:1, 3-16:0, 4-18:1):PC (1-16:1, 2-18:1) acyltransferase, mitochondrial membrane (reversible) | 1-acylglycerophosphocholine (16:1) + cardiolipin (1-18:1, 2-18:1, 3-16:0, 4-18:1) => monolysocardiolipin (2-18:1, 3-16:0, 4-18:1) + phosphatidylcholine (1-16:1, 2-18:1) | mitochondrial membrane | 2.3.1.23 | TAZ1 | -
MLCL (2-18:1, 3-16:0, 4-18:1):PC (1-18:0, 2-18:1) acyltransferase, mitochondrial membrane | monolysocardiolipin (2-18:1, 3-16:0, 4-18:1) + phosphatidylcholine (1-18:0, 2-18:1) => 1-acylglycerophosphocholine (18:0) + cardiolipin (1-18:1, 2-18:1, 3-16:0, 4-18:1) | mitochondrial membrane | 2.3.1.23 | TAZ1 | -
MLCL (2-18:1, 3-18:0, 4-16:1):PC (1-18:0, 2-18:1) acyltransferase, mitochondrial membrane (reversible) | 1-acylglycerophosphocholine (18:0) + cardiolipin (1-18:1, 2-18:1, 3-18:0, 4-16:1) => monolysocardiolipin (2-18:1, 3-18:0, 4-16:1) + phosphatidylcholine (1-18:0, 2-18:1) | mitochondrial membrane | 2.3.1.23 | TAZ1 | -
MLCL (2-18:1, 3-16:1, 4-18:1):PC (1-18:0, 2-18:1) acyltransferase, mitochondrial membrane | monolysocardiolipin (2-18:1, 3-16:1, 4-18:1) + phosphatidylcholine (1-18:0, 2-18:1) => 1-acylglycerophosphocholine (18:0) + cardiolipin (1-18:1, 2-18:1, 3-16:1, 4-18:1) | mitochondrial membrane | 2.3.1.23 | TAZ1 | -
MLCL (2-18:1, 3-18:1, 4-16:1):PC (1-18:0, 2-18:1) acyltransferase, mitochondrial membrane (reversible) | 1-acylglycerophosphocholine (18:0) + cardiolipin (1-18:1, 2-18:1, 3-18:1, 4-16:1) => monolysocardiolipin (2-18:1, 3-18:1, 4-16:1) + phosphatidylcholine (1-18:0, 2-18:1) | mitochondrial membrane | 2.3.1.23 | TAZ1 | -
MLCL (1-16:0, 2-16:1, 4-16:1):PC (1-18:0, 2-18:1) acyltransferase, mitochondrial membrane | monolysocardiolipin (1-16:0, 2-16:1, 4-16:1) + phosphatidylcholine (1-18:0, 2-18:1) => cardiolipin (1-16:0, 2-16:1, 3-18:1, 4-16:1) + 1-acylglycerophosphocholine (18:0) | mitochondrial membrane | 2.3.1.23 | TAZ1 | -
CL (1-16:0, 2-16:1, 3-18:1, 4-16:1) phospholipase (1-position), mitochondrial membrane | H2O + cardiolipin (1-16:0, 2-16:1, 3-18:1, 4-16:1) => H+ + palmitate + monolysocardiolipin (2-16:1, 3-18:1, 4-16:1) | mitochondrial membrane | 3.5.1.- | CLD1 | -
MLCL (1-16:0, 2-16:1, 4-16:1):PC (1-16:0, 2-18:1) acyltransferase, mitochondrial membrane (reversible) | cardiolipin (1-16:0, 2-16:1, 3-18:1, 4-16:1) + 1-acylglycerophosphocholine (16:0) => monolysocardiolipin (1-16:0, 2-16:1, 4-16:1) + phosphatidylcholine (1-16:0, 2-18:1) | mitochondrial membrane | 2.3.1.23 | TAZ1 | -
MLCL (1-16:0, 2-16:1, 4-16:1):PC (1-16:0, 2-16:1) acyltransferase, mitochondrial membrane | monolysocardiolipin (1-16:0, 2-16:1, 4-16:1) + phosphatidylcholine (1-16:0, 2-16:1) => cardiolipin (1-16:0, 2-16:1, 3-16:1, 4-16:1) + 1-acylglycerophosphocholine (16:0) | mitochondrial membrane | 2.3.1.23 | TAZ1 | -
CL (1-16:0, 2-16:1, 3-16:1, 4-16:1) phospholipase (1-position), mitochondrial membrane | H2O + cardiolipin (1-16:0, 2-16:1, 3-16:1, 4-16:1) => H+ + palmitate + monolysocardiolipin (2-16:1, 3-16:1, 4-16:1) | mitochondrial membrane | 3.5.1.- | CLD1 | -
MLCL (1-16:0, 2-16:1, 4-16:1):PC (1-16:0, 2-16:1) acyltransferase, mitochondrial membrane (reversible) | cardiolipin (1-16:0, 2-16:1, 3-16:1, 4-16:1) + 1-acylglycerophosphocholine (16:0) => monolysocardiolipin (1-16:0, 2-16:1, 4-16:1) + phosphatidylcholine (1-16:0, 2-16:1) | mitochondrial membrane | 2.3.1.23 | TAZ1 | -
MLCL (1-16:0, 2-16:1, 4-16:1):PC (1-16:1, 2-16:1) acyltransferase, mitochondrial membrane | monolysocardiolipin (1-16:0, 2-16:1, 4-16:1) + phosphatidylcholine (1-16:1, 2-16:1) => cardiolipin (1-16:0, 2-16:1, 3-16:1, 4-16:1) + 1-acylglycerophosphocholine (16:1) | mitochondrial membrane | 2.3.1.23 | TAZ1 | -
MLCL (1-16:0, 2-16:1, 4-16:1):PC (1-16:1, 2-16:1) acyltransferase, mitochondrial membrane (reversible) | cardiolipin (1-16:0, 2-16:1, 3-16:1, 4-16:1) + 1-acylglycerophosphocholine (16:1) => monolysocardiolipin (1-16:0, 2-16:1, 4-16:1) + phosphatidylcholine (1-16:1, 2-16:1) | mitochondrial membrane | 2.3.1.23 | TAZ1 | -
MLCL (1-16:0, 2-16:1, 4-16:1):PC (1-18:0, 2-16:1) acyltransferase, mitochondrial membrane | monolysocardiolipin (1-16:0, 2-16:1, 4-16:1) + phosphatidylcholine (1-18:0, 2-16:1) => cardiolipin (1-16:0, 2-16:1, 3-16:1, 4-16:1) + 1-acylglycerophosphocholine (18:0) | mitochondrial membrane | 2.3.1.23 | TAZ1 | -
MLCL (1-16:0, 2-16:1, 4-16:1):PC (1-18:0, 2-16:1) acyltransferase, mitochondrial membrane (reversible) | cardiolipin (1-16:0, 2-16:1, 3-16:1, 4-16:1) + 1-acylglycerophosphocholine (18:0) => monolysocardiolipin (1-16:0, 2-16:1, 4-16:1) + phosphatidylcholine (1-18:0, 2-16:1) | mitochondrial membrane | 2.3.1.23 | TAZ1 | -
MLCL (1-16:0, 2-16:1, 4-16:1):PC (1-18:1, 2-16:1) acyltransferase, mitochondrial membrane | monolysocardiolipin (1-16:0, 2-16:1, 4-16:1) + phosphatidylcholine (1-18:1, 2-16:1) => cardiolipin (1-16:0, 2-16:1, 3-16:1, 4-16:1) + 1-acylglycerophosphocholine (18:1) | mitochondrial membrane | 2.3.1.23 | TAZ1 | -
MLCL (1-16:0, 2-16:1, 4-16:1):PC (1-18:1, 2-16:1) acyltransferase, mitochondrial membrane (reversible) | cardiolipin (1-16:0, 2-16:1, 3-16:1, 4-16:1) + 1-acylglycerophosphocholine (18:1) => monolysocardiolipin (1-16:0, 2-16:1, 4-16:1) + phosphatidylcholine (1-18:1, 2-16:1) | mitochondrial membrane | 2.3.1.23 | TAZ1 | -
MLCL (1-16:0, 2-16:1, 4-16:1):PC (1-16:0, 2-18:1) acyltransferase, mitochondrial membrane | monolysocardiolipin (1-16:0, 2-16:1, 4-16:1) + phosphatidylcholine (1-16:0, 2-18:1) => cardiolipin (1-16:0, 2-16:1, 3-18:1, 4-16:1) + 1-acylglycerophosphocholine (16:0) | mitochondrial membrane | 2.3.1.23 | TAZ1 | -
MLCL (1-16:0, 2-16:1, 4-16:1):PC (1-16:1, 2-18:1) acyltransferase, mitochondrial membrane (reversible) | cardiolipin (1-16:0, 2-16:1, 3-18:1, 4-16:1) + 1-acylglycerophosphocholine (16:1) => monolysocardiolipin (1-16:0, 2-16:1, 4-16:1) + phosphatidylcholine (1-16:1, 2-18:1) | mitochondrial membrane | 2.3.1.23 | TAZ1 | -
MLCL (1-16:0, 2-16:1, 4-16:1):PC (1-16:1, 2-18:1) acyltransferase, mitochondrial membrane | monolysocardiolipin (1-16:0, 2-16:1, 4-16:1) + phosphatidylcholine (1-16:1, 2-18:1) => cardiolipin (1-16:0, 2-16:1, 3-18:1, 4-16:1) + 1-acylglycerophosphocholine (16:1) | mitochondrial membrane | 2.3.1.23 | TAZ1 | -
MLCL (1-16:0, 2-16:1, 4-16:1):PC (1-18:0, 2-18:1) acyltransferase, mitochondrial membrane (reversible) | cardiolipin (1-16:0, 2-16:1, 3-18:1, 4-16:1) + 1-acylglycerophosphocholine (18:0) => monolysocardiolipin (1-16:0, 2-16:1, 4-16:1) + phosphatidylcholine (1-18:0, 2-18:1) | mitochondrial membrane | 2.3.1.23 | TAZ1 | -
MLCL (1-16:0, 2-16:1, 4-16:1):PC (1-18:1, 2-18:1) acyltransferase, mitochondrial membrane | monolysocardiolipin (1-16:0, 2-16:1, 4-16:1) + phosphatidylcholine (1-18:1, 2-18:1) => cardiolipin (1-16:0, 2-16:1, 3-18:1, 4-16:1) + 1-acylglycerophosphocholine (18:1) | mitochondrial membrane | 2.3.1.23 | TAZ1 | -
MLCL (1-16:0, 2-16:1, 4-16:1):PC (1-18:1, 2-18:1) acyltransferase, mitochondrial membrane (reversible) | cardiolipin (1-16:0, 2-16:1, 3-18:1, 4-16:1) + 1-acylglycerophosphocholine (18:1) => monolysocardiolipin (1-16:0, 2-16:1, 4-16:1) + phosphatidylcholine (1-18:1, 2-18:1) | mitochondrial membrane | 2.3.1.23 | TAZ1 | -
MLCL (2-18:1, 3-16:0, 4-18:1):PC (1-18:1, 2-18:1) acyltransferase, mitochondrial membrane | monolysocardiolipin (2-18:1, 3-16:0, 4-18:1) + phosphatidylcholine (1-18:1, 2-18:1) => 1-acylglycerophosphocholine (18:1) + cardiolipin (1-18:1, 2-18:1, 3-16:0, 4-18:1) | mitochondrial membrane | 2.3.1.23 | TAZ1 | -
MLCL (2-18:1, 3-18:1, 4-16:1):PC (1-18:1, 2-18:1) acyltransferase, mitochondrial membrane (reversible) | 1-acylglycerophosphocholine (18:1) + cardiolipin (1-18:1, 2-18:1, 3-18:1, 4-16:1) => monolysocardiolipin (2-18:1, 3-18:1, 4-16:1) + phosphatidylcholine (1-18:1, 2-18:1) | mitochondrial membrane | 2.3.1.23 | TAZ1 | -
MLCL (2-18:1, 3-16:1, 4-18:1):PC (1-18:1, 2-18:1) acyltransferase, mitochondrial membrane | monolysocardiolipin (2-18:1, 3-16:1, 4-18:1) + phosphatidylcholine (1-18:1, 2-18:1) => 1-acylglycerophosphocholine (18:1) + cardiolipin (1-18:1, 2-18:1, 3-16:1, 4-18:1) | mitochondrial membrane | 2.3.1.23 | TAZ1 | -
MLCL (2-18:1, 3-16:0, 4-18:1):PC (1-18:1, 2-18:1) acyltransferase, mitochondrial membrane (reversible) | 1-acylglycerophosphocholine (18:1) + cardiolipin (1-18:1, 2-18:1, 3-16:0, 4-18:1) => monolysocardiolipin (2-18:1, 3-16:0, 4-18:1) + phosphatidylcholine (1-18:1, 2-18:1) | mitochondrial membrane | 2.3.1.23 | TAZ1 | -
MLCL (1-16:0, 2-16:1, 4-18:1):PC (1-18:1, 2-18:1) acyltransferase, mitochondrial membrane | monolysocardiolipin (1-16:0, 2-16:1, 4-18:1) + phosphatidylcholine (1-18:1, 2-18:1) => 1-acylglycerophosphocholine (18:1) + cardiolipin (1-16:0, 2-16:1, 3-18:1, 4-18:1) | mitochondrial membrane | 2.3.1.23 | TAZ1 | -
MLCL (2-18:1, 3-16:1, 4-18:1):PC (1-18:1, 2-18:1) acyltransferase, mitochondrial membrane (reversible) | 1-acylglycerophosphocholine (18:1) + cardiolipin (1-18:1, 2-18:1, 3-16:1, 4-18:1) => monolysocardiolipin (2-18:1, 3-16:1, 4-18:1) + phosphatidylcholine (1-18:1, 2-18:1) | mitochondrial membrane | 2.3.1.23 | TAZ1 | -
MLCL (2-18:1, 3-16:1, 4-18:1):PC (1-16:0, 2-18:1) acyltransferase, mitochondrial membrane | monolysocardiolipin (2-18:1, 3-16:1, 4-18:1) + phosphatidylcholine (1-16:0, 2-18:1) => 1-acylglycerophosphocholine (16:0) + cardiolipin (1-18:1, 2-18:1, 3-16:1, 4-18:1) | mitochondrial membrane | 2.3.1.23 | TAZ1 | -
MLCL (2-18:1, 3-16:1, 4-18:1):PC (1-16:0, 2-18:1) acyltransferase, mitochondrial membrane (reversible) | 1-acylglycerophosphocholine (16:0) + cardiolipin (1-18:1, 2-18:1, 3-16:1, 4-18:1) => monolysocardiolipin (2-18:1, 3-16:1, 4-18:1) + phosphatidylcholine (1-16:0, 2-18:1) | mitochondrial membrane | 2.3.1.23 | TAZ1 | -
MLCL (2-18:1, 3-16:1, 4-18:1):PC (1-16:1, 2-18:1) acyltransferase, mitochondrial membrane | monolysocardiolipin (2-18:1, 3-16:1, 4-18:1) + phosphatidylcholine (1-16:1, 2-18:1) => 1-acylglycerophosphocholine (16:1) + cardiolipin (1-18:1, 2-18:1, 3-16:1, 4-18:1) | mitochondrial membrane | 2.3.1.23 | TAZ1 | -
MLCL (2-18:1, 3-16:1, 4-18:1):PC (1-16:1, 2-18:1) acyltransferase, mitochondrial membrane (reversible) | 1-acylglycerophosphocholine (16:1) + cardiolipin (1-18:1, 2-18:1, 3-16:1, 4-18:1) => monolysocardiolipin (2-18:1, 3-16:1, 4-18:1) + phosphatidylcholine (1-16:1, 2-18:1) | mitochondrial membrane | 2.3.1.23 | TAZ1 | -
MLCL (1-16:0, 2-16:1, 4-18:1):PC (1-16:1, 2-18:1) acyltransferase, mitochondrial membrane | monolysocardiolipin (1-16:0, 2-16:1, 4-18:1) + phosphatidylcholine (1-16:1, 2-18:1) => 1-acylglycerophosphocholine (16:1) + cardiolipin (1-16:0, 2-16:1, 3-18:1, 4-18:1) | mitochondrial membrane | 2.3.1.23 | TAZ1 | -
MLCL (1-16:0, 2-16:1, 4-18:1):PC (1-16:1, 2-16:1) acyltransferase, mitochondrial membrane (reversible) | cardiolipin (1-16:0, 2-16:1, 3-16:1, 4-18:1) + 1-acylglycerophosphocholine (16:1) => monolysocardiolipin (1-16:0, 2-16:1, 4-18:1) + phosphatidylcholine (1-16:1, 2-16:1) | mitochondrial membrane | 2.3.1.23 | TAZ1 | -
MLCL (1-16:0, 2-16:1, 4-18:1):PC (1-16:0, 2-16:1) acyltransferase, mitochondrial membrane | monolysocardiolipin (1-16:0, 2-16:1, 4-18:1) + phosphatidylcholine (1-16:0, 2-16:1) => cardiolipin (1-16:0, 2-16:1, 3-16:1, 4-18:1) + 1-acylglycerophosphocholine (16:0) | mitochondrial membrane | 2.3.1.23 | TAZ1 | -
CL (1-16:0, 2-16:1, 3-16:1, 4-18:1) phospholipase (1-position), mitochondrial membrane | H2O + cardiolipin (1-16:0, 2-16:1, 3-16:1, 4-18:1) => H+ + palmitate + monolysocardiolipin (2-16:1, 3-16:1, 4-18:1) | mitochondrial membrane | 3.5.1.- | CLD1 | -
MLCL (1-16:0, 2-16:1, 4-18:1):PC (1-16:0, 2-16:1) acyltransferase, mitochondrial membrane (reversible) | cardiolipin (1-16:0, 2-16:1, 3-16:1, 4-18:1) + 1-acylglycerophosphocholine (16:0) => monolysocardiolipin (1-16:0, 2-16:1, 4-18:1) + phosphatidylcholine (1-16:0, 2-16:1) | mitochondrial membrane | 2.3.1.23 | TAZ1 | -
MLCL (1-16:0, 2-16:1, 4-18:1):PC (1-16:1, 2-16:1) acyltransferase, mitochondrial membrane | monolysocardiolipin (1-16:0, 2-16:1, 4-18:1) + phosphatidylcholine (1-16:1, 2-16:1) => cardiolipin (1-16:0, 2-16:1, 3-16:1, 4-18:1) + 1-acylglycerophosphocholine (16:1) | mitochondrial membrane | 2.3.1.23 | TAZ1 | -
MLCL (1-16:0, 2-16:1, 4-18:1):PC (1-18:0, 2-16:1) acyltransferase, mitochondrial membrane (reversible) | cardiolipin (1-16:0, 2-16:1, 3-16:1, 4-18:1) + 1-acylglycerophosphocholine (18:0) => monolysocardiolipin (1-16:0, 2-16:1, 4-18:1) + phosphatidylcholine (1-18:0, 2-16:1) | mitochondrial membrane | 2.3.1.23 | TAZ1 | -
MLCL (1-16:0, 2-16:1, 4-18:1):PC (1-18:0, 2-16:1) acyltransferase, mitochondrial membrane | monolysocardiolipin (1-16:0, 2-16:1, 4-18:1) + phosphatidylcholine (1-18:0, 2-16:1) => cardiolipin (1-16:0, 2-16:1, 3-16:1, 4-18:1) + 1-acylglycerophosphocholine (18:0) | mitochondrial membrane | 2.3.1.23 | TAZ1 | -
MLCL (1-16:0, 2-16:1, 4-18:1):PC (1-18:1, 2-16:1) acyltransferase, mitochondrial membrane (reversible) | cardiolipin (1-16:0, 2-16:1, 3-16:1, 4-18:1) + 1-acylglycerophosphocholine (18:1) => monolysocardiolipin (1-16:0, 2-16:1, 4-18:1) + phosphatidylcholine (1-18:1, 2-16:1) | mitochondrial membrane | 2.3.1.23 | TAZ1 | -
MLCL (1-16:0, 2-16:1, 4-18:1):PC (1-18:1, 2-16:1) acyltransferase, mitochondrial membrane | monolysocardiolipin (1-16:0, 2-16:1, 4-18:1) + phosphatidylcholine (1-18:1, 2-16:1) => cardiolipin (1-16:0, 2-16:1, 3-16:1, 4-18:1) + 1-acylglycerophosphocholine (18:1) | mitochondrial membrane | 2.3.1.23 | TAZ1 | -
MLCL (1-16:0, 2-16:1, 4-18:1):PC (1-18:1, 2-18:1) acyltransferase, mitochondrial membrane (reversible) | 1-acylglycerophosphocholine (18:1) + cardiolipin (1-16:0, 2-16:1, 3-18:1, 4-18:1) => monolysocardiolipin (1-16:0, 2-16:1, 4-18:1) + phosphatidylcholine (1-18:1, 2-18:1) | mitochondrial membrane | 2.3.1.23 | TAZ1 | -
MLCL (1-16:0, 2-16:1, 4-18:1):PC (1-16:0, 2-18:1) acyltransferase, mitochondrial membrane | monolysocardiolipin (1-16:0, 2-16:1, 4-18:1) + phosphatidylcholine (1-16:0, 2-18:1) => 1-acylglycerophosphocholine (16:0) + cardiolipin (1-16:0, 2-16:1, 3-18:1, 4-18:1) | mitochondrial membrane | 2.3.1.23 | TAZ1 | -
MLCL (1-16:0, 2-16:1, 4-18:1):PC (1-16:0, 2-18:1) acyltransferase, mitochondrial membrane (reversible) | 1-acylglycerophosphocholine (16:0) + cardiolipin (1-16:0, 2-16:1, 3-18:1, 4-18:1) => monolysocardiolipin (1-16:0, 2-16:1, 4-18:1) + phosphatidylcholine (1-16:0, 2-18:1) | mitochondrial membrane | 2.3.1.23 | TAZ1 | -
MLCL (1-16:0, 2-16:1, 4-18:1):PC (1-18:0, 2-18:1) acyltransferase, mitochondrial membrane | monolysocardiolipin (1-16:0, 2-16:1, 4-18:1) + phosphatidylcholine (1-18:0, 2-18:1) => 1-acylglycerophosphocholine (18:0) + cardiolipin (1-16:0, 2-16:1, 3-18:1, 4-18:1) | mitochondrial membrane | 2.3.1.23 | TAZ1 | -
MLCL (2-18:1, 3-16:0, 4-18:1):PC (1-18:0, 2-18:1) acyltransferase, mitochondrial membrane (reversible) | 1-acylglycerophosphocholine (18:0) + cardiolipin (1-18:1, 2-18:1, 3-16:0, 4-18:1) => monolysocardiolipin (2-18:1, 3-16:0, 4-18:1) + phosphatidylcholine (1-18:0, 2-18:1) | mitochondrial membrane | 2.3.1.23 | TAZ1 | -
MLCL (1-16:1, 2-16:1, 4-18:1):PC (1-18:0, 2-18:1) acyltransferase, mitochondrial membrane | monolysocardiolipin (1-16:1, 2-16:1, 4-18:1) + phosphatidylcholine (1-18:0, 2-18:1) => 1-acylglycerophosphocholine (18:0) + cardiolipin (1-16:1, 2-16:1, 3-18:1, 4-18:1) | mitochondrial membrane | 2.3.1.23 | TAZ1 | -
MLCL (2-18:1, 3-16:1, 4-18:1):PC (1-18:0, 2-18:1) acyltransferase, mitochondrial membrane (reversible) | 1-acylglycerophosphocholine (18:0) + cardiolipin (1-18:1, 2-18:1, 3-16:1, 4-18:1) => monolysocardiolipin (2-18:1, 3-16:1, 4-18:1) + phosphatidylcholine (1-18:0, 2-18:1) | mitochondrial membrane | 2.3.1.23 | TAZ1 | -
MLCL (1-18:0, 2-16:1, 4-16:1):PC (1-18:0, 2-18:1) acyltransferase, mitochondrial membrane | monolysocardiolipin (1-18:0, 2-16:1, 4-16:1) + phosphatidylcholine (1-18:0, 2-18:1) => cardiolipin (1-18:0, 2-16:1, 3-18:1, 4-16:1) + 1-acylglycerophosphocholine (18:0) | mitochondrial membrane | 2.3.1.23 | TAZ1 | -
CL (1-18:0, 2-16:1, 3-18:1, 4-16:1) phospholipase (1-position), mitochondrial membrane | H2O + cardiolipin (1-18:0, 2-16:1, 3-18:1, 4-16:1) => H+ + monolysocardiolipin (2-16:1, 3-18:1, 4-16:1) + stearate | mitochondrial membrane | 3.5.1.- | CLD1 | -
MLCL (1-18:0, 2-16:1, 4-16:1):PC (1-16:0, 2-18:1) acyltransferase, mitochondrial membrane (reversible) | cardiolipin (1-18:0, 2-16:1, 3-18:1, 4-16:1) + 1-acylglycerophosphocholine (16:0) => monolysocardiolipin (1-18:0, 2-16:1, 4-16:1) + phosphatidylcholine (1-16:0, 2-18:1) | mitochondrial membrane | 2.3.1.23 | TAZ1 | -
MLCL (1-18:0, 2-16:1, 4-16:1):PC (1-16:0, 2-16:1) acyltransferase, mitochondrial membrane | monolysocardiolipin (1-18:0, 2-16:1, 4-16:1) + phosphatidylcholine (1-16:0, 2-16:1) => cardiolipin (1-18:0, 2-16:1, 3-16:1, 4-16:1) + 1-acylglycerophosphocholine (16:0) | mitochondrial membrane | 2.3.1.23 | TAZ1 | -
CL (1-18:0, 2-16:1, 3-16:1, 4-16:1) phospholipase (1-position), mitochondrial membrane | H2O + cardiolipin (1-18:0, 2-16:1, 3-16:1, 4-16:1) => H+ + monolysocardiolipin (2-16:1, 3-16:1, 4-16:1) + stearate | mitochondrial membrane | 3.5.1.- | CLD1 | -
MLCL (1-18:0, 2-16:1, 4-16:1):PC (1-16:0, 2-16:1) acyltransferase, mitochondrial membrane (reversible) | cardiolipin (1-18:0, 2-16:1, 3-16:1, 4-16:1) + 1-acylglycerophosphocholine (16:0) => monolysocardiolipin (1-18:0, 2-16:1, 4-16:1) + phosphatidylcholine (1-16:0, 2-16:1) | mitochondrial membrane | 2.3.1.23 | TAZ1 | -
MLCL (1-18:0, 2-16:1, 4-16:1):PC (1-16:1, 2-16:1) acyltransferase, mitochondrial membrane | monolysocardiolipin (1-18:0, 2-16:1, 4-16:1) + phosphatidylcholine (1-16:1, 2-16:1) => cardiolipin (1-18:0, 2-16:1, 3-16:1, 4-16:1) + 1-acylglycerophosphocholine (16:1) | mitochondrial membrane | 2.3.1.23 | TAZ1 | -
MLCL (1-18:0, 2-16:1, 4-16:1):PC (1-16:1, 2-16:1) acyltransferase, mitochondrial membrane (reversible) | cardiolipin (1-18:0, 2-16:1, 3-16:1, 4-16:1) + 1-acylglycerophosphocholine (16:1) => monolysocardiolipin (1-18:0, 2-16:1, 4-16:1) + phosphatidylcholine (1-16:1, 2-16:1) | mitochondrial membrane | 2.3.1.23 | TAZ1 | -
MLCL (1-18:0, 2-16:1, 4-16:1):PC (1-18:0, 2-16:1) acyltransferase, mitochondrial membrane | monolysocardiolipin (1-18:0, 2-16:1, 4-16:1) + phosphatidylcholine (1-18:0, 2-16:1) => cardiolipin (1-18:0, 2-16:1, 3-16:1, 4-16:1) + 1-acylglycerophosphocholine (18:0) | mitochondrial membrane | 2.3.1.23 | TAZ1 | -
MLCL (1-18:0, 2-16:1, 4-16:1):PC (1-18:0, 2-16:1) acyltransferase, mitochondrial membrane (reversible) | cardiolipin (1-18:0, 2-16:1, 3-16:1, 4-16:1) + 1-acylglycerophosphocholine (18:0) => monolysocardiolipin (1-18:0, 2-16:1, 4-16:1) + phosphatidylcholine (1-18:0, 2-16:1) | mitochondrial membrane | 2.3.1.23 | TAZ1 | -
MLCL (1-18:0, 2-16:1, 4-16:1):PC (1-18:1, 2-16:1) acyltransferase, mitochondrial membrane | monolysocardiolipin (1-18:0, 2-16:1, 4-16:1) + phosphatidylcholine (1-18:1, 2-16:1) => cardiolipin (1-18:0, 2-16:1, 3-16:1, 4-16:1) + 1-acylglycerophosphocholine (18:1) | mitochondrial membrane | 2.3.1.23 | TAZ1 | -
MLCL (1-18:0, 2-16:1, 4-16:1):PC (1-18:1, 2-16:1) acyltransferase, mitochondrial membrane (reversible) | cardiolipin (1-18:0, 2-16:1, 3-16:1, 4-16:1) + 1-acylglycerophosphocholine (18:1) => monolysocardiolipin (1-18:0, 2-16:1, 4-16:1) + phosphatidylcholine (1-18:1, 2-16:1) | mitochondrial membrane | 2.3.1.23 | TAZ1 | -
MLCL (1-18:0, 2-16:1, 4-16:1):PC (1-16:0, 2-18:1) acyltransferase, mitochondrial membrane | monolysocardiolipin (1-18:0, 2-16:1, 4-16:1) + phosphatidylcholine (1-16:0, 2-18:1) => cardiolipin (1-18:0, 2-16:1, 3-18:1, 4-16:1) + 1-acylglycerophosphocholine (16:0) | mitochondrial membrane | 2.3.1.23 | TAZ1 | -
MLCL (1-18:0, 2-16:1, 4-16:1):PC (1-16:1, 2-18:1) acyltransferase, mitochondrial membrane (reversible) | cardiolipin (1-18:0, 2-16:1, 3-18:1, 4-16:1) + 1-acylglycerophosphocholine (16:1) => monolysocardiolipin (1-18:0, 2-16:1, 4-16:1) + phosphatidylcholine (1-16:1, 2-18:1) | mitochondrial membrane | 2.3.1.23 | TAZ1 | -
MLCL (1-18:0, 2-16:1, 4-16:1):PC (1-16:1, 2-18:1) acyltransferase, mitochondrial membrane | monolysocardiolipin (1-18:0, 2-16:1, 4-16:1) + phosphatidylcholine (1-16:1, 2-18:1) => cardiolipin (1-18:0, 2-16:1, 3-18:1, 4-16:1) + 1-acylglycerophosphocholine (16:1) | mitochondrial membrane | 2.3.1.23 | TAZ1 | -
MLCL (1-18:0, 2-16:1, 4-16:1):PC (1-18:0, 2-18:1) acyltransferase, mitochondrial membrane (reversible) | cardiolipin (1-18:0, 2-16:1, 3-18:1, 4-16:1) + 1-acylglycerophosphocholine (18:0) => monolysocardiolipin (1-18:0, 2-16:1, 4-16:1) + phosphatidylcholine (1-18:0, 2-18:1) | mitochondrial membrane | 2.3.1.23 | TAZ1 | -
MLCL (1-18:0, 2-16:1, 4-16:1):PC (1-18:1, 2-18:1) acyltransferase, mitochondrial membrane | monolysocardiolipin (1-18:0, 2-16:1, 4-16:1) + phosphatidylcholine (1-18:1, 2-18:1) => cardiolipin (1-18:0, 2-16:1, 3-18:1, 4-16:1) + 1-acylglycerophosphocholine (18:1) | mitochondrial membrane | 2.3.1.23 | TAZ1 | -
MLCL (1-18:0, 2-16:1, 4-16:1):PC (1-18:1, 2-18:1) acyltransferase, mitochondrial membrane (reversible) | cardiolipin (1-18:0, 2-16:1, 3-18:1, 4-16:1) + 1-acylglycerophosphocholine (18:1) => monolysocardiolipin (1-18:0, 2-16:1, 4-16:1) + phosphatidylcholine (1-18:1, 2-18:1) | mitochondrial membrane | 2.3.1.23 | TAZ1 | -
MLCL (1-16:1, 2-16:1, 4-18:1):PC (1-18:1, 2-18:1) acyltransferase, mitochondrial membrane | monolysocardiolipin (1-16:1, 2-16:1, 4-18:1) + phosphatidylcholine (1-18:1, 2-18:1) => 1-acylglycerophosphocholine (18:1) + cardiolipin (1-16:1, 2-16:1, 3-18:1, 4-18:1) | mitochondrial membrane | 2.3.1.23 | TAZ1 | -
MLCL (1-16:1, 2-16:1, 4-18:1):PC (1-18:1, 2-18:1) acyltransferase, mitochondrial membrane (reversible) | 1-acylglycerophosphocholine (18:1) + cardiolipin (1-16:1, 2-16:1, 3-18:1, 4-18:1) => monolysocardiolipin (1-16:1, 2-16:1, 4-18:1) + phosphatidylcholine (1-18:1, 2-18:1) | mitochondrial membrane | 2.3.1.23 | TAZ1 | -
MLCL (1-16:1, 2-16:1, 4-18:1):PC (1-16:1, 2-18:1) acyltransferase, mitochondrial membrane | monolysocardiolipin (1-16:1, 2-16:1, 4-18:1) + phosphatidylcholine (1-16:1, 2-18:1) => 1-acylglycerophosphocholine (16:1) + cardiolipin (1-16:1, 2-16:1, 3-18:1, 4-18:1) | mitochondrial membrane | 2.3.1.23 | TAZ1 | -
MLCL (1-16:0, 2-16:1, 4-18:1):PC (1-16:1, 2-18:1) acyltransferase, mitochondrial membrane (reversible) | 1-acylglycerophosphocholine (16:1) + cardiolipin (1-16:0, 2-16:1, 3-18:1, 4-18:1) => monolysocardiolipin (1-16:0, 2-16:1, 4-18:1) + phosphatidylcholine (1-16:1, 2-18:1) | mitochondrial membrane | 2.3.1.23 | TAZ1 | -
MLCL (1-18:0, 2-16:1, 4-18:1):PC (1-16:1, 2-18:1) acyltransferase, mitochondrial membrane | monolysocardiolipin (1-18:0, 2-16:1, 4-18:1) + phosphatidylcholine (1-16:1, 2-18:1) => 1-acylglycerophosphocholine (16:1) + cardiolipin (1-18:0, 2-16:1, 3-18:1, 4-18:1) | mitochondrial membrane | 2.3.1.23 | TAZ1 | -
MLCL (1-16:1, 2-16:1, 4-18:1):PC (1-16:1, 2-18:1) acyltransferase, mitochondrial membrane (reversible) | 1-acylglycerophosphocholine (16:1) + cardiolipin (1-16:1, 2-16:1, 3-18:1, 4-18:1) => monolysocardiolipin (1-16:1, 2-16:1, 4-18:1) + phosphatidylcholine (1-16:1, 2-18:1) | mitochondrial membrane | 2.3.1.23 | TAZ1 | -
MLCL (1-18:1, 2-16:1, 4-18:1):PC (1-16:1, 2-18:1) acyltransferase, mitochondrial membrane | monolysocardiolipin (1-18:1, 2-16:1, 4-18:1) + phosphatidylcholine (1-16:1, 2-18:1) => 1-acylglycerophosphocholine (16:1) + cardiolipin (1-18:1, 2-16:1, 3-18:1, 4-18:1) | mitochondrial membrane | 2.3.1.23 | TAZ1 | -
MLCL (1-18:0, 2-16:1, 4-18:1):PC (1-16:1, 2-16:1) acyltransferase, mitochondrial membrane (reversible) | cardiolipin (1-18:0, 2-16:1, 3-16:1, 4-18:1) + 1-acylglycerophosphocholine (16:1) => monolysocardiolipin (1-18:0, 2-16:1, 4-18:1) + phosphatidylcholine (1-16:1, 2-16:1) | mitochondrial membrane | 2.3.1.23 | TAZ1 | -
MLCL (1-18:0, 2-16:1, 4-18:1):PC (1-16:0, 2-16:1) acyltransferase, mitochondrial membrane | monolysocardiolipin (1-18:0, 2-16:1, 4-18:1) + phosphatidylcholine (1-16:0, 2-16:1) => cardiolipin (1-18:0, 2-16:1, 3-16:1, 4-18:1) + 1-acylglycerophosphocholine (16:0) | mitochondrial membrane | 2.3.1.23 | TAZ1 | -
CL (1-18:0, 2-16:1, 3-16:1, 4-18:1) phospholipase (1-position), mitochondrial membrane | H2O + cardiolipin (1-18:0, 2-16:1, 3-16:1, 4-18:1) => H+ + monolysocardiolipin (2-16:1, 3-16:1, 4-18:1) + stearate | mitochondrial membrane | 3.5.1.- | CLD1 | -
MLCL (1-18:0, 2-16:1, 4-18:1):PC (1-16:0, 2-16:1) acyltransferase, mitochondrial membrane (reversible) | cardiolipin (1-18:0, 2-16:1, 3-16:1, 4-18:1) + 1-acylglycerophosphocholine (16:0) => monolysocardiolipin (1-18:0, 2-16:1, 4-18:1) + phosphatidylcholine (1-16:0, 2-16:1) | mitochondrial membrane | 2.3.1.23 | TAZ1 | -
MLCL (1-18:0, 2-16:1, 4-18:1):PC (1-16:1, 2-16:1) acyltransferase, mitochondrial membrane | monolysocardiolipin (1-18:0, 2-16:1, 4-18:1) + phosphatidylcholine (1-16:1, 2-16:1) => cardiolipin (1-18:0, 2-16:1, 3-16:1, 4-18:1) + 1-acylglycerophosphocholine (16:1) | mitochondrial membrane | 2.3.1.23 | TAZ1 | -
MLCL (1-18:0, 2-16:1, 4-18:1):PC (1-18:0, 2-16:1) acyltransferase, mitochondrial membrane (reversible) | cardiolipin (1-18:0, 2-16:1, 3-16:1, 4-18:1) + 1-acylglycerophosphocholine (18:0) => monolysocardiolipin (1-18:0, 2-16:1, 4-18:1) + phosphatidylcholine (1-18:0, 2-16:1) | mitochondrial membrane | 2.3.1.23 | TAZ1 | -
MLCL (1-18:0, 2-16:1, 4-18:1):PC (1-18:0, 2-16:1) acyltransferase, mitochondrial membrane | monolysocardiolipin (1-18:0, 2-16:1, 4-18:1) + phosphatidylcholine (1-18:0, 2-16:1) => cardiolipin (1-18:0, 2-16:1, 3-16:1, 4-18:1) + 1-acylglycerophosphocholine (18:0) | mitochondrial membrane | 2.3.1.23 | TAZ1 | -
MLCL (1-18:0, 2-16:1, 4-18:1):PC (1-18:1, 2-16:1) acyltransferase, mitochondrial membrane (reversible) | cardiolipin (1-18:0, 2-16:1, 3-16:1, 4-18:1) + 1-acylglycerophosphocholine (18:1) => monolysocardiolipin (1-18:0, 2-16:1, 4-18:1) + phosphatidylcholine (1-18:1, 2-16:1) | mitochondrial membrane | 2.3.1.23 | TAZ1 | -
MLCL (1-18:0, 2-16:1, 4-18:1):PC (1-18:1, 2-16:1) acyltransferase, mitochondrial membrane | monolysocardiolipin (1-18:0, 2-16:1, 4-18:1) + phosphatidylcholine (1-18:1, 2-16:1) => cardiolipin (1-18:0, 2-16:1, 3-16:1, 4-18:1) + 1-acylglycerophosphocholine (18:1) | mitochondrial membrane | 2.3.1.23 | TAZ1 | -
MLCL (1-18:0, 2-16:1, 4-18:1):PC (1-18:1, 2-18:1) acyltransferase, mitochondrial membrane (reversible) | 1-acylglycerophosphocholine (18:1) + cardiolipin (1-18:0, 2-16:1, 3-18:1, 4-18:1) => monolysocardiolipin (1-18:0, 2-16:1, 4-18:1) + phosphatidylcholine (1-18:1, 2-18:1) | mitochondrial membrane | 2.3.1.23 | TAZ1 | -
MLCL (1-18:0, 2-16:1, 4-18:1):PC (1-16:0, 2-18:1) acyltransferase, mitochondrial membrane | monolysocardiolipin (1-18:0, 2-16:1, 4-18:1) + phosphatidylcholine (1-16:0, 2-18:1) => 1-acylglycerophosphocholine (16:0) + cardiolipin (1-18:0, 2-16:1, 3-18:1, 4-18:1) | mitochondrial membrane | 2.3.1.23 | TAZ1 | -

Subsystem: Glycerophospholipid metabolism